Pathway: Amino sugar and nucleotide sugar metabolism - Streptomyces yunnanensis
KEGG pathway syun00520
Organism: Streptomyces yunnanensis (Prokaryotes > Bacteria > Actinomycetota > Streptomyces)
Derived from the reference map by orthology, which does not show that the pathway is active here.
Class: Metabolism > Glycan biosynthesis and metabolism

UDP-MurNAc biosynthesis, Fru-6P => UDP-MurNAc (module M00995, complete in this genome):
(1) D-Fructose 6-phosphate => D-Glucosamine 6-phosphate. L-Glutamine + D-Fructose 6-phosphate <=> L-Glutamate + D-Glucosamine 6-phosphate (R00768, EC 2.6.1.16). Catalysed by glutamine---fructose-6-phosphate transaminase (isomerizing): glmS (MOV08_23875), glmS (MOV08_26655).
(2) D-Glucosamine 6-phosphate <=> alpha-D-Glucosamine 1-phosphate. alpha-D-Glucosamine 1-phosphate <=> D-Glucosamine 6-phosphate (R02060, EC 5.4.2.10). Catalysed by phosphoglucosamine mutase: glmM (MOV08_23860).
(3) alpha-D-Glucosamine 1-phosphate => N-Acetyl-alpha-D-glucosamine 1-phosphate. Acetyl-CoA + alpha-D-Glucosamine 1-phosphate <=> CoA + N-Acetyl-alpha-D-glucosamine 1-phosphate (R05332, EC 2.3.1.157). Catalysed by bifunctional UDP-N-acetylglucosamine pyrophosphorylase / glucosamine-1-phosphate N-acetyltransferase: glmU (MOV08_25025).
(4) N-Acetyl-alpha-D-glucosamine 1-phosphate => UDP-N-acetyl-alpha-D-glucosamine. UTP + N-Acetyl-alpha-D-glucosamine 1-phosphate <=> Diphosphate + UDP-N-acetyl-alpha-D-glucosamine (R00416, EC 2.7.7.23). Catalysed by bifunctional UDP-N-acetylglucosamine pyrophosphorylase / glucosamine-1-phosphate N-acetyltransferase: glmU.
(5) UDP-N-acetyl-alpha-D-glucosamine => UDP-N-acetyl-3-(1-carboxyvinyl)-D-glucosamine. Phosphoenolpyruvate + UDP-N-acetyl-alpha-D-glucosamine <=> UDP-N-acetyl-3-(1-carboxyvinyl)-D-glucosamine + Orthophosphate (R00660, EC 2.5.1.7). Catalysed by UDP-N-acetylglucosamine 1-carboxyvinyltransferase: MOV08_11860, murA (MOV08_25970).
(6) UDP-N-acetyl-3-(1-carboxyvinyl)-D-glucosamine => UDP-N-acetylmuramate. UDP-N-acetylmuramate + NAD+ <=> UDP-N-acetyl-3-(1-carboxyvinyl)-D-glucosamine + NADH + H+ (R03191, EC 1.3.1.98). Catalysed by UDP-N-acetylmuramate dehydrogenase: MOV08_23595. Alternatively: UDP-N-acetylmuramate + NADP+ <=> UDP-N-acetyl-3-(1-carboxyvinyl)-D-glucosamine + NADPH + H+ (R03192, EC 1.3.1.98). Catalysed by UDP-N-acetylmuramate dehydrogenase: MOV08_23595.

GDP-D-Rha4N biosynthesis, Fru-6P => GDP-D-Rha4N (module M01006, complete in this genome):
(1) D-Fructose 6-phosphate <=> D-Mannose 6-phosphate. D-Mannose 6-phosphate <=> D-Fructose 6-phosphate (R00772, EC 5.3.1.8). Catalysed by mannose-6-phosphate isomerase: manA (MOV08_25610).
(2) D-Mannose 6-phosphate <=> D-Mannose 1-phosphate (R01818, EC 5.4.2.8). Catalysed by phosphomannomutase: MOV08_16665, MOV08_25595; mannose-1-phosphate guanylyltransferase / phosphomannomutase: MOV08_34625.
(3) D-Mannose 1-phosphate <=> GDP-mannose. GTP + D-Mannose 1-phosphate <=> Diphosphate + GDP-mannose (R00885, EC 2.7.7.13). Catalysed by mannose-1-phosphate guanylyltransferase: MOV08_25545; mannose-1-phosphate guanylyltransferase / phosphomannomutase: MOV08_34625.
(4) GDP-mannose => GDP-4-dehydro-6-deoxy-D-mannose. GDP-mannose <=> GDP-4-dehydro-6-deoxy-D-mannose + H2O (R00888, EC 4.2.1.47). Catalysed by GDPmannose 4,6-dehydratase: MOV08_03330, MOV08_42730.
(5) GDP-4-dehydro-6-deoxy-D-mannose => GDP-4-amino-4,6-dideoxy-alpha-D-mannose. GDP-4-amino-4,6-dideoxy-alpha-D-mannose + 2-Oxoglutarate <=> GDP-4-dehydro-6-deoxy-D-mannose + L-Glutamate (R10460, EC 2.6.1.102). Catalysed by perosamine synthetase: MOV08_03295, MOV08_29400, MOV08_42795.

UDP-Gal biosynthesis, Gal => UDP-Gal (module M00554, complete in this genome):
(1) alpha-D-Galactose => alpha-D-Galactose 1-phosphate. ATP + alpha-D-Galactose <=> ADP + alpha-D-Galactose 1-phosphate (R01092, EC 2.7.1.6). Catalysed by galactokinase: galK (MOV08_24965).
(2) alpha-D-Galactose 1-phosphate <=> UDP-alpha-D-galactose. UDP-glucose + alpha-D-Galactose 1-phosphate <=> D-Glucose 1-phosphate + UDP-alpha-D-galactose (R00955, EC 2.7.7.12). Catalysed by UDPglucose--hexose-1-phosphate uridylyltransferase: galT (MOV08_24955).

UDP-Glc biosynthesis, Glc => UDP-Glc (module M00549, partly present):
(1) alpha-D-Glucose => alpha-D-Glucose 6-phosphate. ATP + alpha-D-Glucose <=> ADP + alpha-D-Glucose 6-phosphate (R01786, EC 2.7.1.2). Catalysed by glucokinase: MOV08_10800, MOV08_18110, MOV08_29745, MOV08_33915.
(2) alpha-D-Glucose 6-phosphate <=> D-Glucose 1-phosphate. Reaction R00959. No gene is listed for this step.
(3) D-Glucose 1-phosphate <=> UDP-glucose. UTP + D-Glucose 1-phosphate <=> Diphosphate + UDP-glucose (R00289, EC 2.7.7.9). Catalysed by UTP--glucose-1-phosphate uridylyltransferase: galU (MOV08_24590).

Further reactions:
- 1,6-Anhydro-N-acetyl-beta-muramate => N-Acetylmuramic acid 6-phosphate. ATP + 1,6-Anhydro-N-acetyl-beta-muramate + H2O <=> ADP + N-Acetylmuramic acid 6-phosphate (R12755, EC 2.7.1.170). Catalysed by anhydro-N-acetylmuramic acid kinase: MOV08_01855.
- UDP-glucose => UDP-glucuronate. UDP-glucose + H2O + 2 NAD+ <=> UDP-glucuronate + 2 NADH + 2 H+ (R00286, EC 1.1.1.22). Catalysed by UDPglucose 6-dehydrogenase: MOV08_25405.
- UDP-glucose <=> UDP-alpha-D-galactose (R00291, EC 5.1.3.2). Catalysed by UDP-glucose 4-epimerase: MOV08_22910, galE (MOV08_24960), galE (MOV08_25825).
- D-Glucosamine 6-phosphate => D-Fructose 6-phosphate. D-Glucosamine 6-phosphate + H2O <=> D-Fructose 6-phosphate + Ammonia (R00765, EC 3.5.99.6). Catalysed by glucosamine-6-phosphate deaminase: nagB (MOV08_15140).
- UDP-N-acetyl-alpha-D-glucosamine <=> UDP-N-acetyl-D-mannosamine (R00420, EC 5.1.3.14). Catalysed by UDP-N-acetylglucosamine 2-epimerase (non-hydrolysing): wecB (MOV08_00065).
- Chitin => N-Acetyl-D-glucosamine. Chitin + H2O <=> N-Acetyl-D-glucosamine + Chitin (R01206, EC 3.2.1.14). Catalysed by chitinase: MOV08_04150, MOV08_06440, MOV08_16250.
- N-Acetyl-D-glucosamine 6-phosphate => D-Glucosamine 6-phosphate. N-Acetyl-D-glucosamine 6-phosphate + H2O <=> D-Glucosamine 6-phosphate + Acetate (R02059, EC 3.5.1.25). Catalysed by N-acetylglucosamine-6-phosphate deacetylase: nagA (MOV08_18115).
- N-Acetyl-D-glucosamine => N-Acetyl-D-glucosamine 6-phosphate. Protein N(pi)-phospho-L-histidine + N-Acetyl-D-glucosamine <=> Protein histidine + N-Acetyl-D-glucosamine 6-phosphate (R05199, EC 2.7.1.193). Catalysed by sugar PTS system EIIA component: MOV08_34600; N-acetylglucosamine PTS system EIICBA or EIICB component: MOV08_26220, MOV08_26225.
- Chitosan => D-Glucosaminide. Chitosan + H2O <=> D-Glucosaminide + Chitosan (R02833, EC 3.2.1.132). Catalysed by chitosanase: MOV08_10940, MOV08_24720.
- Chitin => Chitobiose. Chitin + H2O <=> Chitobiose + Chitin (R02334, EC 3.2.1.14). Catalysed by chitinase: MOV08_04150, MOV08_06440, MOV08_16250.
- Chitobiose => N-Acetyl-D-glucosamine. Chitobiose + H2O <=> 2 N-Acetyl-D-glucosamine (R00022, EC 3.2.1.52). Catalysed by beta-N-acetylhexosaminidase: MOV08_15145, MOV08_26810; hexosaminidase: MOV08_16955, MOV08_26000, MOV08_26665.
- N-Acetylmuramic acid 6-phosphate <=> N-Acetyl-D-glucosamine 6-phosphate. (R)-Lactate + N-Acetyl-D-glucosamine 6-phosphate <=> N-Acetylmuramic acid 6-phosphate + H2O (R08555, EC 4.2.1.126). Catalysed by N-acetylmuramic acid 6-phosphate etherase: murQ (MOV08_18030).
- N-Acetylmuramate => N-Acetylmuramic acid 6-phosphate. N-Acetylmuramate + Protein N(pi)-phospho-L-histidine <=> N-Acetylmuramic acid 6-phosphate + Protein histidine (R08559, EC 2.7.1.192). Catalysed by sugar PTS system EIIA component: MOV08_34600.
- alpha-D-Glucose 6-phosphate <=> beta-D-Fructose 6-phosphate (R02740, EC 5.3.1.9). Catalysed by glucose-6-phosphate isomerase: pgi (MOV08_30690).
- alpha-D-Glucose 6-phosphate <=> D-Fructose 6-phosphate (R13199, EC 5.3.1.9). Catalysed by glucose-6-phosphate isomerase: pgi.
- D-Glucose 1-phosphate <=> CDP-glucose. CTP + D-Glucose 1-phosphate <=> Diphosphate + CDP-glucose (R00956, EC 2.7.7.33). Catalysed by glucose-1-phosphate cytidylyltransferase: MOV08_38430.
- D-Glucose 1-phosphate => dTDP-glucose. dTTP + D-Glucose 1-phosphate <=> Diphosphate + dTDP-glucose (R02328, EC 2.7.7.24). Catalysed by glucose-1-phosphate thymidylyltransferase: MOV08_06785, rfbA (MOV08_16460).
- GDP-mannose => GDP-D-mannuronate. GDP-mannose + H2O + 2 NAD+ <=> GDP-D-mannuronate + 2 NADH + 2 H+ (R00880, EC 1.1.1.132). Catalysed by GDP-mannose 6-dehydrogenase: MOV08_38485.
- D-Fructose => D-Fructose 6-phosphate. ATP + D-Fructose <=> ADP + D-Fructose 6-phosphate (R00760, EC 2.7.1.4). Catalysed by fructokinase: MOV08_30600.
- D-Glucose => alpha-D-Glucose 6-phosphate. Protein N(pi)-phospho-L-histidine + D-Glucose <=> Protein histidine + alpha-D-Glucose 6-phosphate (R02738, EC 2.7.1.199). Catalysed by sugar PTS system EIIA component: MOV08_34600.

Modules complete in this genome:
- UDP-Gal biosynthesis, Gal => UDP-Gal (M00554)
- UDP-GlcNAc biosynthesis, prokaryotes, Fru-6P => UDP-GlcNAc (M00909)
- UDP-MurNAc biosynthesis, Fru-6P => UDP-MurNAc (M00995)
- GDP-D-Rha4N biosynthesis, Fru-6P => GDP-D-Rha4N (M01006)
- GDP-Man biosynthesis, Fru-6P => GDP-Man (M01000)
